cell wall degradation
Eucalyptus grandis, MapMan bin assignment (MapMan 3, Phytozome 201)

Identifier: 10.2.1013
Parent bin: cell wall > cellulose synthesis

Genes assigned to this bin (1):
- hydroxyproline
